CTP biosynthesis via de novo pathway in Corynebacterium sphenisci DSM 44792

Class: Pyrimidine metabolism. Proteins placed by automatic annotation (unreviewed entries).

Sub-pathway: UDP from UMP (UMPK route)
Step 1 of 1: UMP kinase (EC 2.7.4.22). Genes: pyrH (CSPHI_05340, A0A1L7CXK9)
  UMP + ATP = UDP + ADP [RHEA:24400]

Sub-pathway: CTP from UDP
Step 2 of 2: CTP synthase (glutamine hydrolyzing) (EC 6.3.4.2). Genes: pyrG (CSPHI_07060, A0A1L7CYD1)
  UTP + L-glutamine + ATP + H2O = CTP + L-glutamate + ADP + phosphate + 2 H(+) [RHEA:26426]
  UTP + NH4(+) + ATP = CTP + ADP + phosphate + 2 H(+) [RHEA:16597]
  L-glutamine + H2O = L-glutamate + NH4(+) [RHEA:15889]
